Organism: Mus musculus (translated from human by orthology)
Evidence: text mining, prediction, high-throughput screens or automatic expansion of pathway diagrams; not curated as such by hand

Text-mined or predicted regulation:
Transcription factors without a cited paper, each regulates transcription of [this gene product]: Cebpa, Ctcf, E2f4, Ets1, Tal1, Tfap2c [PAZAR, DoRothEA confidence D]; Egr1, Fos [JASPAR, PAZAR, DoRothEA confidence C]; Klf1, Mynn, Neurod1, Nfya, Nfyb, Thap1 [ReMap, DoRothEA confidence D]; Mxi1 [HOCOMOCO, JASPAR, ReMap, DoRothEA confidence C]

Target: Atosb
Identifier: Q8BR27
Protein name: Atos homolog protein B